Organism: Sarcophilus harrisii. Proteins placed by automatic annotation (unreviewed entries).

Sub-pathway: zymosterol from lanosterol
Step 5 of 6: 3beta-hydroxysteroid 3-dehydrogenase (EC 1.1.1.270); 3beta-(or 20alpha)-hydroxysteroid dehydrogenase (EC 1.1.1.210); 17beta-estradiol 17-dehydrogenase (EC 1.1.1.62). Genes: HSD17B7 (G3WM61)
  a 3beta-hydroxysteroid + NADP(+) = a 3-oxosteroid + NADPH + H(+) [RHEA:34787]
  3-dehydro-4alpha-methylzymosterol + NADPH + H(+) = 4alpha-methylzymosterol + NADP(+) [RHEA:36379]
  zymosterone + NADPH + H(+) = zymosterol + NADP(+) [RHEA:33459]
  5alpha-androstane-3beta,17beta-diol + NADP(+) = 17beta-hydroxy-5alpha-androstan-3-one + NADPH + H(+) [RHEA:16297]
  4alpha-methyl-5alpha-cholest-8-en-3-one + NADPH + H(+) = 4alpha-methyl-5alpha-cholest-8-en-3beta-ol + NADP(+) [RHEA:46832]
  17beta-estradiol + NADP(+) = estrone + NADPH + H(+) [RHEA:24616]
  4alpha-methyl-5alpha-cholest-7-en-3beta-ol + NADP(+) = 4alpha-methyl-5alpha-cholest-7-en-3-one + NADPH + H(+) [RHEA:18409]
  5alpha-cholest-8-en-3-one + NADPH + H(+) = 5alpha-cholest-8-en-3beta-ol + NADP(+) [RHEA:46852]

Pathway: zymosterol biosynthesis (steroid biosynthesis) in Sarcophilus harrisii.
